Aromatic Compounds Degradation, B Ketoadipate pathway in Janibacter melonis CD11 4
Subsystem of EMBL GEMs Janibacter melonis CD11 4, a genome-scale metabolic model of Janibacter melonis CD11 4. It holds 5 reactions and 3 genes.
The model file names no subsystems; reactions are grouped by the subsystem or pathway that their identifiers have in BiGG, VMH, KEGG or MetaCyc, so a group may be only a fragment of its pathway.

reaction | equation | compartment | EC | gene rule | PMID
Catechol 1,2-dioxygenase; | O2 + Catechol → 2 H+ + Cis,cis-Muconate | cytosol | 1.13.11.1 | - | -
Muconate cycloisomerase | H+ + Cis,cis-Muconate ⇌ Mucolactone | cytosol | 5.5.1.1 | - | -
Mucolactone isomerase | Mucolactone ⇌ 5-Oxo-4,5-dihydrofuran-2-acetate | cytosol | 5.3.3.4 | - | -
3-oxoadipate enol-lactone hydrolase | H2O + 5-Oxo-4,5-dihydrofuran-2-acetate → H+ + 3-Oxoadipate | cytosol | 3.1.1.24 | WP_068271925.1 | -
3-oxoadipate CoA-transferase | Succinyl-CoA + 3-Oxoadipate → 3-Oxoadipyl-CoA + Succinate | cytosol | 2.8.3.6 | WP_068271423.1 and WP_068271426.1 | -

Genes: WP_068271423.1, WP_068271426.1, WP_068271925.1